Cysteine and methionine metabolism - Gimesia alba
KEGG pathway gaz00270
Organism: Gimesia alba (Prokaryotes > Bacteria > Planctomycetota > Gimesia)
The steps and any description are KEGG's general ones. This genome's genes are matched to them by orthology.
Only part of this genome's gene assignments is listed here.
Class: Metabolism > Amino acid metabolism

Cysteine biosynthesis, serine => cysteine (module M00021, complete in this genome)
1. L-Serine <=> O-Acetyl-L-serine. L-Serine + Acetyl-CoA <=> O-Acetyl-L-serine + CoA (R00586, EC 2.3.1.30). Catalysed by serine O-acetyltransferase: cysE_1 (Pan241w_32070), cysE_2 (Pan241w_55380).
2. O-Acetyl-L-serine + Hydrogen sulfide => L-Cysteine. O-Acetyl-L-serine + Hydrogen sulfide <=> L-Cysteine + Acetate (R00897, EC 2.5.1.47). Catalysed by cysteine synthase: cysK (Pan241w_59560).

Methionine biosynthesis, aspartate => homoserine => methionine (module M00017, partly present)
1. L-Aspartate => 4-Phospho-L-aspartate. ATP + L-Aspartate <=> ADP + 4-Phospho-L-aspartate (R00480, EC 2.7.2.4). Catalysed by aspartate kinase: lysC (Pan241w_25010).
2. 4-Phospho-L-aspartate => L-Aspartate 4-semialdehyde. L-Aspartate 4-semialdehyde + Orthophosphate + NADP+ <=> 4-Phospho-L-aspartate + NADPH + H+ (R02291, EC 1.2.1.11). Catalysed by aspartate-semialdehyde dehydrogenase: asd2 (Pan241w_23170).
3. L-Aspartate 4-semialdehyde <=> L-Homoserine. L-Homoserine + NAD+ <=> L-Aspartate 4-semialdehyde + NADH + H+ (R01773, EC 1.1.1.3). Catalysed by homoserine dehydrogenase: hom (Pan241w_04590). Alternatively: L-Homoserine + NADP+ <=> L-Aspartate 4-semialdehyde + NADPH + H+ (R01775, EC 1.1.1.3). Catalysed by homoserine dehydrogenase: hom.
4. L-Homoserine <=> O-Succinyl-L-homoserine. Succinyl-CoA + L-Homoserine <=> CoA + O-Succinyl-L-homoserine (R01777, EC 2.3.1.46). Catalysed by homoserine O-acetyltransferase/O-succinyltransferase: metX (Pan241w_46160).
5. O-Succinyl-L-homoserine => L-Cystathionine. Reaction R03260.
6. From the product of step 3: L-Homoserine => O-Phospho-L-homoserine. Reaction R01771.
7. O-Phospho-L-homoserine => L-Cystathionine. Reaction R13363.
8. L-Cystathionine => L-Homocysteine. Reaction R01286.
9. L-Homocysteine => L-Methionine. 5-Methyltetrahydrofolate + L-Homocysteine <=> Tetrahydrofolate + L-Methionine (R00946, EC 2.1.1.13). Catalysed by 5-methyltetrahydrofolate--homocysteine methyltransferase: metH (Pan241w_31150). Alternatively: 5-Methyltetrahydropteroyltri-L-glutamate + L-Homocysteine <=> Tetrahydropteroyltri-L-glutamate + L-Methionine (R04405, EC 2.1.1.14). Catalysed by 5-methyltetrahydropteroyltriglutamate--homocysteine methyltransferase: metE (Pan241w_09350).

Further reactions
  S-Adenosyl-L-methionine => S-Adenosylmethioninamine. S-Adenosyl-L-methionine + H+ <=> S-Adenosylmethioninamine + CO2 (R00178, EC 4.1.1.50). Catalysed by S-adenosylmethionine decarboxylase: speH (Pan241w_28780).
  5'-Methylthioadenosine => 5-Methylthio-D-ribose. 5'-Methylthioadenosine + H2O <=> Adenine + 5-Methylthio-D-ribose (R01401, EC 3.2.2.9). Catalysed by adenosylhomocysteine nucleosidase: mtnN (Pan241w_34070).
  S-Methyl-5-thio-D-ribose 1-phosphate <=> S-Methyl-5-thio-D-ribulose 1-phosphate (R04420, EC 5.3.1.23). Catalysed by methylthioribose-1-phosphate isomerase: mtnA (Pan241w_09960).
  S-Adenosyl-L-homocysteine => S-Ribosyl-L-homocysteine. S-Adenosyl-L-homocysteine + H2O <=> S-Ribosyl-L-homocysteine + Adenine (R00194, EC 3.2.2.9). Catalysed by adenosylhomocysteine nucleosidase: mtnN.
  Methanethiol => L-Methionine. O-Acetyl-L-homoserine + Methanethiol <=> L-Methionine + Acetate (R00651, EC 2.5.1.49). Catalysed by O-acetylhomoserine (thiol)-lyase: mdeA (Pan241w_29580).
  L-Homoserine => O-Acetyl-L-homoserine. Acetyl-CoA + L-Homoserine <=> CoA + O-Acetyl-L-homoserine (R01776, EC 2.3.1.31). Catalysed by homoserine O-acetyltransferase/O-succinyltransferase: metX.
  O-Acetyl-L-homoserine => L-Homocysteine. O-Acetyl-L-homoserine + Hydrogen sulfide <=> L-Homocysteine + Acetate (R01287, EC 2.5.1.49). Catalysed by O-acetylhomoserine (thiol)-lyase: mdeA.
  O-Acetyl-L-homoserine => L-Homocysteine. O-Acetyl-L-homoserine + Thiosulfate + Thioredoxin + H+ <=> L-Homocysteine + Sulfite + Thioredoxin disulfide + Acetate (R02026). Catalysed by O-acetylhomoserine (thiol)-lyase: mdeA.
  2-Oxobutanoate <=> (S)-2-Aminobutanoate. (S)-2-Aminobutanoate + 2-Oxoglutarate <=> 2-Oxobutanoate + L-Glutamate (R10991, EC 2.6.1.42). Catalysed by branched-chain amino acid aminotransferase: ilvE_1 (Pan241w_02670), ilvE_2 (Pan241w_30090), ilvE_3 (Pan241w_41100).
  Mercaptopyruvate => 3-Mercaptolactate. 3-Mercaptolactate + NAD+ <=> Mercaptopyruvate + NADH + H+ (R03104, EC 1.1.1.27). Catalysed by L-lactate dehydrogenase: ldh (Pan241w_50140).
  O-Phospho-L-serine <=> 3-Phosphonooxypyruvate. O-Phospho-L-serine + 2-Oxoglutarate <=> 3-Phosphonooxypyruvate + L-Glutamate (R04173, EC 2.6.1.52). Catalysed by phosphoserine aminotransferase: serC (Pan241w_34080).
  3-Phosphonooxypyruvate <=> 3-Phospho-D-glycerate. 3-Phospho-D-glycerate + NAD+ <=> 3-Phosphonooxypyruvate + NADH + H+ (R01513, EC 1.1.1.95). Catalysed by D-3-phosphoglycerate dehydrogenase / 2-oxoglutarate reductase: serA_2 (Pan241w_04610), hprA_1 (Pan241w_43130).
  O-Phospho-L-serine => L-Cysteine. O-Phospho-L-serine + Hydrogen sulfide <=> L-Cysteine + Orthophosphate (R07274, EC 2.5.1.47). Catalysed by cysteine synthase: cysK.
  (2R)-3-Sulfolactate <=> 3-Sulfopyruvate. (2R)-3-Sulfolactate + NAD+ <=> 3-Sulfopyruvate + NADH + H+ (R07136, EC 1.1.1.37). Catalysed by malate dehydrogenase: mdh (Pan241w_35330).

Modules complete in this genome
  Cysteine biosynthesis, serine => cysteine (M00021)
